Urea cycle in Sporomusa malonica

Class: Nitrogen metabolism. Proteins placed by automatic annotation (unreviewed entries).

Sub-pathway: L-ornithine and urea from L-arginine
Step 1 of 1: arginase (EC 3.5.3.1). Genes: SAMN04488500_104239 (A0A1W1ZVZ6)
  L-arginine + H2O = urea + L-ornithine [RHEA:20569]
